Amino acids and related molecules in Eubacterium aggregans SR12
Subsystem of EMBL GEMs Eubacterium aggregans SR12, a genome-scale metabolic model of Eubacterium aggregans SR12. It holds 17 reactions and 9 genes.
The model file names no subsystems; reactions are grouped by the subsystem or pathway that their identifiers have in BiGG, VMH, KEGG or MetaCyc, so a group may be only a fragment of its pathway.

1. Acetylornithine deacetylase (ACODA_1), EC 3.5.1.14, 3.5.1.16
   N2-Acetyl-L-ornithine + H2O → Acetate + L Ornithine  (cytosol)

2. N6 acetyl LL 2 6 diaminoheptanedioate amidohydrolase (ADPDA)
   H2O + N6 Acetyl LL 2 6 diaminopimelate ⇌ LL-2,6-Diaminoheptanedioate + Acetate  (cytosol)
   Genes: WP_090309821.1

3. Ornithine carbamoyltransferase (OCBT_1), EC 2.1.3.3
   Carbamoyl phosphate + L Ornithine ⇌ L-Citrulline + H+ + Phosphate  (cytosol)
   Genes: WP_090308005.1

4. Ornithine transacetylase (ORNTAC_1), EC 2.3.1.35
   N2-Acetyl-L-ornithine + L-Glutamate ⇌ N-Acetyl-L-glutamate + L Ornithine  (cytosol)

5. Tetrahydrodipicolinate acetyltransferase (APATi), EC 2.3.1.-, 2.3.1.89
   Acetyl-CoA + H2O + 2,3,4,5-Tetrahydrodipicolinate → Coenzyme A + N Acetyl L 2 amino 6 oxopimelate  (cytosol)

6. Acetyl L L diaminopimelate aminotransferase (APTA1i)
   L-Glutamate + N Acetyl L 2 amino 6 oxopimelate → 2-Oxoglutarate + N6 Acetyl LL 2 6 diaminopimelate  (cytosol)

7. Dihydroxy acid dehydratase  2 3 dihydroxy 3 methylpentanoate (DHAD3)
   (R)-2,3-Dihydroxy-3-methylpentanoate → H2O + R 2 Oxo 3 methylpentanoate  (cytosol)
   Genes: WP_090305894.1

8. Isoleucine dehydrogenase (ILEDHr), EC 1.4.1.20, 1.4.1.9
   H2O + L-Isoleucine + Nicotinamide adenine dinucleotide ⇌ H+ + Nicotinamide adenine dinucleotide - reduced + Ammonium + R 2 Oxo 3 methylpentanoate  (cytosol)

9. 2 3 diketo 5 methylthiopentyl 1 phosphate enolase (DM1PE), EC 3.1.3.77, 5.3.2.5
   2,3-diketo-5-methylthio-1-phosphopentane ⇌ H+ + 2 hydroxy 3 keto 5 methylthiopentenyl 1 phosphate  (cytosol)
   Genes: WP_090309406.1

10. 2 hydroxy 3 keto 5 methylthiopentenyl 1 phosphate phophatase (HKM1PP)
   H2O + 2 hydroxy 3 keto 5 methylthiopentenyl 1 phosphate → H+ + Phosphate + 1 2 dihydroxy 3 keto 5 methylthiopentene  (cytosol)

11. Imidazoleglycerol phosphate dehydratase (IGPDH_1), EC 4.2.1.19
   D-erythro-1-(Imidazol-4-yl)glycerol 3-phosphate + H+ → H2O + 3-(Imidazol-4-yl)-2-oxopropyl phosphate  (cytosol)
   Genes: WP_090308486.1

12. Histidinol phosphate transaminase (HSTPTr), EC 2.6.1.9
   L-Glutamate + 3-(Imidazol-4-yl)-2-oxopropyl phosphate → 2-Oxoglutarate + H+ + L-Histidinol phosphate  (cytosol)
   Genes: WP_090308483.1 or WP_090308489.1

13. Phosphoribosyl AMP cyclohydrolase (PRAMPC_1), EC 3.5.4.19
   H+ + H2O + 1-(5-Phosphoribosyl)-AMP → 1-(5-Phosphoribosyl)-5-[(5-phosphoribosylamino)methylideneamino]imidazole-4-carboxamide  (cytosol)
   Genes: WP_090308496.1

14. PSP D (PSP_D), EC 3.1.3.3
   H2O + D-O-Phosphoserine → Phosphate + D-Serine  (cytosol)

15. 5 deoxyribos 5 ylhomocysteinase (RHCYS), EC 4.4.1.21
   H2O + S-Ribosyl-L-homocysteine → L-Homocysteine + D-Ribose  (cytosol)

16. L methionine R oxide reductase  trdrd (METSR_R1)
   Reduced thioredoxin + L methionine R oxide → H2O + L-Methionine + Oxidized thioredoxin  (cytosol)
   Genes: WP_090304544.1

17. L methionine R oxide  H2O2 (METSR_R2)
   Hydrogen peroxide + L-Methionine → H2O + L methionine R oxide  (cytosol)
   Genes: WP_090304544.1

Genes: WP_090309821.1, WP_090305894.1, WP_090309406.1, WP_090308483.1, WP_090308489.1, WP_090308486.1, WP_090304544.1, WP_090308005.1, WP_090308496.1